Organism: Kocuria rosea subsp. polaris. Proteins placed by automatic annotation (unreviewed entries).

Sub-pathway: 2-amino-4-hydroxy-6-hydroxymethyl-7,8-dihydropteridine diphosphate from 7,8-dihydroneopterin triphosphate
Step 3 of 4: dihydroneopterin aldolase (EC 4.1.2.25). Genes: GY22_08375 (A0A0A6VS63)
  7,8-dihydroneopterin = 6-hydroxymethyl-7,8-dihydropterin + glycolaldehyde [RHEA:10540]
Step 4 of 4: 2-amino-4-hydroxy-6-hydroxymethyldihydropteridine diphosphokinase (EC 2.7.6.3). Genes: GY22_08380 (A0A0A6VTX6)
  6-hydroxymethyl-7,8-dihydropterin + ATP = (7,8-dihydropterin-6-yl)methyl diphosphate + AMP + H(+) [RHEA:11412]

Pathway: tetrahydrofolate biosynthesis (cofactor biosynthesis) in Kocuria rosea subsp. polaris.
